Organism: Rattus norvegicus (translated from human by orthology)

Regulation collected from pathway and interaction resources:
Phosphorylation at Ser444 by Cdk1 [PhosphoSite]

Target: Nuak1
Identifier: D3ZQN8